# misc > cytochrome P450;misc > misc2;hormone metabolism > auxin > signal transduction;secondary metabolism > flavonoids > dihydroflavonols > flavonoid 3'-monooxygenase;secondary metabolism

Organism: Chlamydomonas reinhardtii
Source: MapMan bin assignment (MapMan 3, JGI v5.5)

misc > cytochrome P450;misc > misc2;hormone metabolism > auxin > signal transduction;secondary metabolism > flavonoids > dihydroflavonols > flavonoid 3'-monooxygenase;secondary metabolism > isoprenoids (2):
CHLRE_07g354400v5, CHLRE_09g397734v5

Parent bin: misc > cytochrome P450;misc > misc2;hormone metabolism > auxin > signal transduction;secondary metabolism > flavonoids > dihydroflavonols
Child terms with annotated genes: misc > cytochrome P450;misc > misc2;hormone metabolism > auxin > signal transduction;secondary metabolism > flavonoids > dihydroflavonols > flavonoid 3'-monooxygenase;secondary metabolism > isoprenoids (2)
